Organism: Gottschalkia acidurici 9a. Proteins placed by automatic annotation (unreviewed entries).

Sub-pathway: malonyl-CoA from acetyl-CoA
Step 1 of 1: biotin carboxylase (EC 6.3.4.14). Genes: accC (Curi_c23970, K0B2Q8)
  N(6)-biotinyl-L-lysyl-[protein] + hydrogencarbonate + ATP = N(6)-carboxybiotinyl-L-lysyl-[protein] + ADP + phosphate + H(+) [RHEA:13501]
Step 1 of 1: acetyl-CoA carboxytransferase (EC 2.1.3.15). Genes: accA (Curi_c23950, K0B3H8), accD (Curi_c23960, K0B4F0)
  N(6)-carboxybiotinyl-L-lysyl-[protein] + acetyl-CoA = N(6)-biotinyl-L-lysyl-[protein] + malonyl-CoA [RHEA:54728]

Pathway: malonyl-CoA biosynthesis (lipid metabolism) in Gottschalkia acidurici 9a.
